Beta-alanine betaine biosynthesis

Organism: Musa acuminata
Source: Plant Reactome R-MAC-1119528; GO: amino-acid betaine biosynthetic process (GO:0006578)

Inferred computationally, by protein orthology, from the curated rice pathway; names of forms and residue numbers follow that pathway's proteins.

Parent pathway: Amino acid biosynthesis

Steps in order:

Step 1: Beta-alanine methylation
Equation: AdoMet + b-Ala => N-methyl-beta-alanine + AdoHcy
Compartment: cytosol
Enzyme or catalyst: Ma11_g07250, amine N-methyltransferase activity (EC 2.1.1.49)
Where:
  AdoMet = S-adenosyl-L-methionine zwitterion
  b-Ala = beta-alanine zwitterion
  AdoHcy = S-adenosyl-L-homocysteine zwitterion
Follows, from another pathway: Conversion of 3-aminopropionaldehyde to beta-alanine (in Beta-alanine biosynthesis I)
Followed by: step 2

Step 2: N-methyl-beta-alanine methylation
Equation: N-methyl-beta-alanine + AdoMet => N,N-dimethyl-beta-alanine + AdoHcy
Compartment: cytosol
Followed by: step 3

Step 3: beta-alanine-betaine biosynthesis
Equation: N,N-dimethyl-beta-alanine + AdoMet => beta-alanine betaine + AdoHcy
Compartment: cytosol

Genes (1): Ma11_g07250